# Fatty acid elongation - Mesitornis unicolor (brown roatelo)
KEGG pathway mui00062
Organism: Mesitornis unicolor (brown roatelo) (Eukaryotes > Animals > Birds > other Neoaves)
Projected from a reference pathway through KEGG orthologs, so not all of it need apply to this organism.
Class: Metabolism > Lipid metabolism

Fatty acid elongation in mitochondria (module M00085, complete in this genome)
Step 1: Acyl-CoA + Acetyl-CoA => 3-Oxoacyl-CoA. Acyl-CoA + Acetyl-CoA <=> CoA + 3-Oxoacyl-CoA (R00391, EC 2.3.1.16). Catalysed by acetyl-CoA acyltransferase 2: ACAA2 (104540605); acetyl-CoA acyltransferase: 104535894.
Step 2: 3-Oxoacyl-CoA <=> (3S)-3-Hydroxyacyl-CoA. (3S)-3-Hydroxyacyl-CoA + NAD+ <=> 3-Oxoacyl-CoA + NADH + H+ (R01778, EC 1.1.1.211, 1.1.1.35). Catalysed by 3-hydroxyacyl-CoA dehydrogenase: HADH (104534499); enoyl-CoA hydratase / long-chain 3-hydroxyacyl-CoA dehydrogenase: HADHA (104542112).
Step 3: (3S)-3-Hydroxyacyl-CoA <=> trans-2,3-Dehydroacyl-CoA. (3S)-3-Hydroxyacyl-CoA <=> trans-2,3-Dehydroacyl-CoA + H2O (R02685, EC 4.2.1.17). Catalysed by enoyl-CoA hydratase: ECHS1 (104538961); enoyl-CoA hydratase / long-chain 3-hydroxyacyl-CoA dehydrogenase: HADHA.
Step 4: trans-2,3-Dehydroacyl-CoA => Acyl-CoA. Acyl-CoA + NADP+ <=> trans-2,3-Dehydroacyl-CoA + NADPH + H+ (R07162, EC 1.3.1.38). Catalysed by mitochondrial enoyl-[acyl-carrier protein] reductase / trans-2-enoyl-CoA reductase: MECR (104533650).
Step 5: From the substrate of step 1: Butanoyl-CoA + Acetyl-CoA => 3-Oxohexanoyl-CoA. Acetyl-CoA + Butanoyl-CoA <=> CoA + 3-Oxohexanoyl-CoA (R01177, EC 2.3.1.16). Catalysed by acetyl-CoA acyltransferase 2: ACAA2; acetyl-CoA acyltransferase: 104535894.
Step 6: 3-Oxohexanoyl-CoA <=> (S)-Hydroxyhexanoyl-CoA. (S)-Hydroxyhexanoyl-CoA + NAD+ <=> 3-Oxohexanoyl-CoA + NADH + H+ (R04748, EC 1.1.1.211, 1.1.1.35). Catalysed by 3-hydroxyacyl-CoA dehydrogenase: HADH; enoyl-CoA hydratase / long-chain 3-hydroxyacyl-CoA dehydrogenase: HADHA.
Step 7: (S)-Hydroxyhexanoyl-CoA <=> trans-Hex-2-enoyl-CoA. (S)-Hydroxyhexanoyl-CoA <=> trans-Hex-2-enoyl-CoA + H2O (R04749, EC 4.2.1.17). Catalysed by enoyl-CoA hydratase: ECHS1; enoyl-CoA hydratase / long-chain 3-hydroxyacyl-CoA dehydrogenase: HADHA.
Step 8: trans-Hex-2-enoyl-CoA => Hexanoyl-CoA. trans-Hex-2-enoyl-CoA + NADPH + H+ <=> Hexanoyl-CoA + NADP+ (R06985, EC 1.3.1.38). Catalysed by mitochondrial enoyl-[acyl-carrier protein] reductase / trans-2-enoyl-CoA reductase: MECR.
Step 9: Hexanoyl-CoA + Acetyl-CoA => 3-Oxooctanoyl-CoA. Hexanoyl-CoA + Acetyl-CoA <=> CoA + 3-Oxooctanoyl-CoA (R04747, EC 2.3.1.16). Catalysed by acetyl-CoA acyltransferase 2: ACAA2; acetyl-CoA acyltransferase: 104535894.
Step 10: 3-Oxooctanoyl-CoA <=> (S)-3-Hydroxyoctanoyl-CoA. (S)-3-Hydroxyoctanoyl-CoA + NAD+ <=> 3-Oxooctanoyl-CoA + NADH + H+ (R04745, EC 1.1.1.211, 1.1.1.35). Catalysed by 3-hydroxyacyl-CoA dehydrogenase: HADH; enoyl-CoA hydratase / long-chain 3-hydroxyacyl-CoA dehydrogenase: HADHA.
Step 11: (S)-3-Hydroxyoctanoyl-CoA <=> trans-Oct-2-enoyl-CoA. (S)-3-Hydroxyoctanoyl-CoA <=> trans-Oct-2-enoyl-CoA + H2O (R04746, EC 4.2.1.17). Catalysed by enoyl-CoA hydratase: ECHS1; enoyl-CoA hydratase / long-chain 3-hydroxyacyl-CoA dehydrogenase: HADHA.
Step 12: trans-Oct-2-enoyl-CoA => Octanoyl-CoA. Octanoyl-CoA + NADP+ <=> trans-Oct-2-enoyl-CoA + NADPH + H+ (R03776, EC 1.3.1.38). Catalysed by mitochondrial enoyl-[acyl-carrier protein] reductase / trans-2-enoyl-CoA reductase: MECR.
Step 13: Octanoyl-CoA + Acetyl-CoA => 3-Oxodecanoyl-CoA. Octanoyl-CoA + Acetyl-CoA <=> CoA + 3-Oxodecanoyl-CoA (R03778, EC 2.3.1.16). Catalysed by acetyl-CoA acyltransferase 2: ACAA2; acetyl-CoA acyltransferase: 104535894.
Step 14: 3-Oxodecanoyl-CoA <=> (S)-Hydroxydecanoyl-CoA. (S)-Hydroxydecanoyl-CoA + NAD+ <=> 3-Oxodecanoyl-CoA + NADH + H+ (R04743, EC 1.1.1.211, 1.1.1.35). Catalysed by 3-hydroxyacyl-CoA dehydrogenase: HADH; enoyl-CoA hydratase / long-chain 3-hydroxyacyl-CoA dehydrogenase: HADHA.
Step 15: (S)-Hydroxydecanoyl-CoA <=> trans-Dec-2-enoyl-CoA. (S)-Hydroxydecanoyl-CoA <=> trans-Dec-2-enoyl-CoA + H2O (R04744, EC 4.2.1.17). Catalysed by enoyl-CoA hydratase: ECHS1; enoyl-CoA hydratase / long-chain 3-hydroxyacyl-CoA dehydrogenase: HADHA.
Step 16: trans-Dec-2-enoyl-CoA => Decanoyl-CoA. Decanoyl-CoA + NADP+ <=> trans-Dec-2-enoyl-CoA + NADPH + H+ (R04753, EC 1.3.1.38). Catalysed by mitochondrial enoyl-[acyl-carrier protein] reductase / trans-2-enoyl-CoA reductase: MECR.
Step 17: Decanoyl-CoA + Acetyl-CoA => 3-Oxododecanoyl-CoA. Decanoyl-CoA + Acetyl-CoA <=> CoA + 3-Oxododecanoyl-CoA (R04742, EC 2.3.1.16). Catalysed by acetyl-CoA acyltransferase 2: ACAA2; acetyl-CoA acyltransferase: 104535894.
Step 18: 3-Oxododecanoyl-CoA <=> (S)-3-Hydroxydodecanoyl-CoA. (S)-3-Hydroxydodecanoyl-CoA + NAD+ <=> 3-Oxododecanoyl-CoA + NADH + H+ (R04741, EC 1.1.1.211, 1.1.1.35). Catalysed by 3-hydroxyacyl-CoA dehydrogenase: HADH; enoyl-CoA hydratase / long-chain 3-hydroxyacyl-CoA dehydrogenase: HADHA.
Step 19: (S)-3-Hydroxydodecanoyl-CoA <=> 2-trans-Dodecenoyl-CoA. (S)-3-Hydroxydodecanoyl-CoA <=> 2-trans-Dodecenoyl-CoA + H2O (R04170, EC 4.2.1.17). Catalysed by enoyl-CoA hydratase: ECHS1; enoyl-CoA hydratase / long-chain 3-hydroxyacyl-CoA dehydrogenase: HADHA.
Step 20: 2-trans-Dodecenoyl-CoA => Lauroyl-CoA. Lauroyl-CoA + NADP+ <=> 2-trans-Dodecenoyl-CoA + NADPH + H+ (R03856, EC 1.3.1.38). Catalysed by mitochondrial enoyl-[acyl-carrier protein] reductase / trans-2-enoyl-CoA reductase: MECR.
Step 21: Lauroyl-CoA + Acetyl-CoA => 3-Oxotetradecanoyl-CoA. Lauroyl-CoA + Acetyl-CoA <=> CoA + 3-Oxotetradecanoyl-CoA (R03858, EC 2.3.1.16). Catalysed by acetyl-CoA acyltransferase 2: ACAA2; acetyl-CoA acyltransferase: 104535894.
Step 22: 3-Oxotetradecanoyl-CoA <=> (S)-3-Hydroxytetradecanoyl-CoA. (S)-3-Hydroxytetradecanoyl-CoA + NAD+ <=> 3-Oxotetradecanoyl-CoA + NADH (R04739, EC 1.1.1.211, 1.1.1.35). Catalysed by 3-hydroxyacyl-CoA dehydrogenase: HADH; enoyl-CoA hydratase / long-chain 3-hydroxyacyl-CoA dehydrogenase: HADHA.
Step 23: (S)-3-Hydroxytetradecanoyl-CoA <=> trans-Tetradec-2-enoyl-CoA. (S)-3-Hydroxytetradecanoyl-CoA <=> trans-Tetradec-2-enoyl-CoA + H2O (R04740, EC 4.2.1.17). Catalysed by enoyl-CoA hydratase: ECHS1; enoyl-CoA hydratase / long-chain 3-hydroxyacyl-CoA dehydrogenase: HADHA.
Step 24: trans-Tetradec-2-enoyl-CoA => Tetradecanoyl-CoA. Tetradecanoyl-CoA + NADP+ <=> trans-Tetradec-2-enoyl-CoA + NADPH + H+ (R03989, EC 1.3.1.38). Catalysed by mitochondrial enoyl-[acyl-carrier protein] reductase / trans-2-enoyl-CoA reductase: MECR.
Step 25: Tetradecanoyl-CoA + Acetyl-CoA => 3-Oxopalmitoyl-CoA. Tetradecanoyl-CoA + Acetyl-CoA <=> CoA + 3-Oxopalmitoyl-CoA (R03991, EC 2.3.1.16). Catalysed by acetyl-CoA acyltransferase 2: ACAA2; acetyl-CoA acyltransferase: 104535894.
Step 26: 3-Oxopalmitoyl-CoA <=> (S)-3-Hydroxyhexadecanoyl-CoA. (S)-3-Hydroxyhexadecanoyl-CoA + NAD+ <=> 3-Oxopalmitoyl-CoA + NADH + H+ (R04737, EC 1.1.1.211, 1.1.1.35). Catalysed by 3-hydroxyacyl-CoA dehydrogenase: HADH; enoyl-CoA hydratase / long-chain 3-hydroxyacyl-CoA dehydrogenase: HADHA.
Step 27: (S)-3-Hydroxyhexadecanoyl-CoA <=> trans-Hexadec-2-enoyl-CoA. (S)-3-Hydroxyhexadecanoyl-CoA <=> trans-Hexadec-2-enoyl-CoA + H2O (R04738, EC 4.2.1.17). Catalysed by enoyl-CoA hydratase: ECHS1; enoyl-CoA hydratase / long-chain 3-hydroxyacyl-CoA dehydrogenase: HADHA.
Step 28: trans-Hexadec-2-enoyl-CoA => Palmitoyl-CoA. Palmitoyl-CoA + NADP+ <=> trans-Hexadec-2-enoyl-CoA + NADPH + H+ (R01278, EC 1.3.1.38). Catalysed by mitochondrial enoyl-[acyl-carrier protein] reductase / trans-2-enoyl-CoA reductase: MECR.

Further reactions
- Palmitoyl-CoA => Hexadecanoic acid. Palmitoyl-CoA + H2O <=> CoA + Hexadecanoic acid (R01274, EC 3.1.2.2, 3.1.2.22). Catalysed by acyl-coenzyme A thioesterase 1/2/4: 104533630, 104544825, 104548611; palmitoyl-protein thioesterase: PPT1 (104536534); acyl-coenzyme A thioesterase 7: ACOT7 (104545849).
- Malonyl-CoA + Very-long-chain acyl-CoA => Very-long-chain 3-oxoacyl-CoA. Very-long-chain acyl-CoA + Malonyl-CoA <=> Very-long-chain 3-oxoacyl-CoA + CO2 + CoA (R10825, EC 2.3.1.199). Catalysed by elongation of very long chain fatty acids protein 6: ELOVL6 (104538738); elongation of very long chain fatty acids protein 2: ELOVL2 (104542249); elongation of very long chain fatty acids protein 5: ELOVL5 (104544973); elongation of very long chain fatty acids protein 1: ELOVL1 (104538951); elongation of very long chain fatty acids protein 4: ELOVL4 (104536818), 104541399.
- Very-long-chain 3-oxoacyl-CoA => Very-long-chain (3R)-3-hydroxyacyl-CoA. Very-long-chain (3R)-3-hydroxyacyl-CoA + NADP+ <=> Very-long-chain 3-oxoacyl-CoA + NADPH + H+ (R10826, EC 1.1.1.330). Catalysed by 17beta-estradiol 17-dehydrogenase / very-long-chain 3-oxoacyl-CoA reductase: HSD17B12 (104543292).
- Very-long-chain (3R)-3-hydroxyacyl-CoA => Very-long-chain trans-2,3-dehydroacyl-CoA. Very-long-chain (3R)-3-hydroxyacyl-CoA <=> Very-long-chain trans-2,3-dehydroacyl-CoA + H2O (R10827, EC 4.2.1.134). Catalysed by very-long-chain (3R)-3-hydroxyacyl-CoA dehydratase: HACD4 (104534738), HACD3 (104534805), HACD2 (104538437).
- Very-long-chain trans-2,3-dehydroacyl-CoA => Long-chain acyl-CoA. Very-long-chain acyl-CoA + NADP+ <=> Very-long-chain trans-2,3-dehydroacyl-CoA + NADPH + H+ (R10828, EC 1.3.1.93). Catalysed by very-long-chain enoyl-CoA reductase: TECR (104548405).
- Long-chain acyl-CoA => Long-chain fatty acid. Long-chain acyl-CoA + H2O <=> Long-chain fatty acid + CoA (R09450, EC 3.1.2.2). Catalysed by acyl-coenzyme A thioesterase 1/2/4: 104533630, 104544825, 104548611; acyl-coenzyme A thioesterase 7: ACOT7; acyl-coenzyme A thioesterase MBLAC2: MBLAC2 (104541303).

Compounds on the reference map, across all species
Acetyl-CoA; Acyl-CoA; Malonyl-CoA; Butanoyl-CoA; Palmitoyl-CoA; Fatty acid; Hexadecanoic acid; 3-Oxoacyl-CoA; 2,3-Dehydroacyl-CoA; Long-chain fatty acid; (3S)-3-Hydroxyacyl-CoA; trans-2,3-Dehydroacyl-CoA; Lauroyl-CoA; Octanoyl-CoA; Tetradecanoyl-CoA; Long-chain acyl-CoA; 2-trans-Dodecenoyl-CoA; (S)-3-Hydroxyhexadecanoyl-CoA; 3-Oxopalmitoyl-CoA; (S)-3-Hydroxytetradecanoyl-CoA; 3-Oxotetradecanoyl-CoA; (S)-3-Hydroxydodecanoyl-CoA; 3-Oxododecanoyl-CoA; (S)-Hydroxydecanoyl-CoA; 3-Oxodecanoyl-CoA; (S)-3-Hydroxyoctanoyl-CoA; 3-Oxooctanoyl-CoA; (S)-Hydroxyhexanoyl-CoA; 3-Oxohexanoyl-CoA; Hexanoyl-CoA; trans-Hex-2-enoyl-CoA; trans-Hexadec-2-enoyl-CoA; trans-Tetradec-2-enoyl-CoA; Decanoyl-CoA; trans-Dec-2-enoyl-CoA; trans-Oct-2-enoyl-CoA; Very-long-chain acyl-CoA; Very-long-chain 3-oxoacyl-CoA; Very-long-chain (3R)-3-hydroxyacyl-CoA; Very-long-chain trans-2,3-dehydroacyl-CoA

Modules complete in this genome
- Fatty acid elongation in endoplasmic reticulum (M00415)
- Fatty acid elongation in mitochondria (M00085)

Related pathways
- Fatty acid degradation
